Regulation of seed size

Organism: Brassica rapa
Source: Plant Reactome R-BRA-9035605

Inferred computationally, by protein orthology, from the curated rice pathway; names of forms and residue numbers follow that pathway's proteins.

Part of: Seed development
Child pathways:
- Brassinosteroid signaling
- Auxin signalling

Steps (the source gives no order):

1. Localization of SPL13
Homologues of SPL13 [cytosol] → Homologues of SPL13 [nucleoplasm]
Where:
  Homologues of SPL13 = any of A05p013450.1_BraROA, A03p019470.1_BraROA, A01p050750.1_BraROA, A06p001730.1_BraROA, A01g510400.1_BraROA, A04p031620.1_BraROA

2. Localization of GRF6
Homologues of GRF6 [cytosol] → Homologues of GRF6 [nucleoplasm]
Where:
  Homologues of GRF6 = any of A01p001470.1_BraROA, A03p028580.1_BraROA, A03p071810.1_BraROA

Genes (sub-pathways included) (141): A01g510400.1_BraROA, A01p001470.1_BraROA, A01p002270.1_BraROA, A01p008320.1_BraROA, A01p009330.1_BraROA, A01p009740.1_BraROA, A01p010550.1_BraROA, A01p011390.1_BraROA, A01p016770.1_BraROA, A01p035550.1_BraROA, A01p046270.1_BraROA, A01p048480.1_BraROA, A01p049260.1_BraROA, A01p049650.1_BraROA, A01p050750.1_BraROA, A01p057640.1_BraROA, A02p004000.1_BraROA, A02p010290.1_BraROA, A02p026720.1_BraROA, A02p030630.1_BraROA, A02p034110.1_BraROA, A02p045890.1_BraROA, A02p049110.1_BraROA, A02p049730.1_BraROA, A02p054290.1_BraROA, A02p056750.1_BraROA, A02p057460.1_BraROA, A03g505180.1_BraROA, A03g505450.1_BraROA, A03p003640.1_BraROA, A03p004690.1_BraROA, A03p019240.1_BraROA, A03p019470.1_BraROA, A03p024400.1_BraROA, A03p028580.1_BraROA, A03p028920.1_BraROA, A03p032110.1_BraROA, A03p032160.1_BraROA, A03p034780.1_BraROA, A03p042190.1_BraROA, A03p042730.1_BraROA, A03p051260.1_BraROA, A03p054490.1_BraROA, A03p055060.1_BraROA, A03p061530.1_BraROA, A03p064420.1_BraROA, A03p070730.1_BraROA, A03p071810.1_BraROA, A04p000490.1_BraROA, A04p003190.1_BraROA, A04p014030.1_BraROA, A04p015440.1_BraROA, A04p026050.1_BraROA, A04p029170.1_BraROA, A04p031620.1_BraROA, A04p031670.1_BraROA, A05p004330.1_BraROA, A05p013400.1_BraROA, A05p013450.1_BraROA, A05p013950.1_BraROA, A05p016790.1_BraROA, A05p022750.1_BraROA, A05p034570.1_BraROA, A05p038880.1_BraROA, A05p041960.1_BraROA, A05p042540.1_BraROA, A05p042780.1_BraROA, A05p052480.1_BraROA, A06p001730.1_BraROA, A06p002640.1_BraROA, A06p002790.1_BraROA, A06p008270.1_BraROA, A06p010970.1_BraROA, A06p013200.1_BraROA, A06p015090.1_BraROA, A06p016700.1_BraROA, A06p016870.1_BraROA, A06p017600.1_BraROA, A06p035420.1_BraROA, A06p039560.1_BraROA, A06p045040.1_BraROA, A06p046050.1_BraROA, A06p054630.1_BraROA, A07p019270.1_BraROA, A07p021650.1_BraROA, A07p024640.1_BraROA, A07p025640.1_BraROA, A07p030310.1_BraROA, A07p032570.1_BraROA, A07p033120.1_BraROA, A07p035720.1_BraROA, A07p037720.1_BraROA, A07p040160.1_BraROA, A07p043480.1_BraROA, A07p044370.1_BraROA, A07p046530.1_BraROA, A07p047810.1_BraROA, A07p048020.1_BraROA, A07p050930.1_BraROA, A08g510210.1_BraROA, A08p003050.1_BraROA, A08p003150.1_BraROA, A08p003850.1_BraROA, A08p016900.1_BraROA, A08p020440.1_BraROA, A08p027190.1_BraROA, A08p032630.1_BraROA, A08p036710.1_BraROA, A08p036930.1_BraROA, A08p038220.1_BraROA, A08p038420.1_BraROA, A08p038520.1_BraROA, A08p039360.1_BraROA, A08p041250.1_BraROA, A08p043870.1_BraROA, A08p045780.1_BraROA, A08p045870.1_BraROA, A09g500220.1_BraROA, A09g518570.1_BraROA, A09g518840.1_BraROA, A09p002510.1_BraROA, A09p005240.1_BraROA, A09p008170.1_BraROA, A09p009960.1_BraROA, A09p015120.1_BraROA, A09p017740.1_BraROA, A09p024210.1_BraROA, A09p046980.1_BraROA, A09p064220.1_BraROA, A09p064620.1_BraROA, A09p068170.1_BraROA, A09p073040.1_BraROA, A09p073860.1_BraROA, A09p079010.1_BraROA, A09p079970.1_BraROA, A09p081950.1_BraROA, A09p082180.1_BraROA, A10g506760.1_BraROA, A10p002920.1_BraROA, A10p003270.1_BraROA, A10p025730.1_BraROA